Organism: Papaver somniferum

Inferred computationally, by protein orthology, from the curated rice pathway; names of forms and residue numbers follow that pathway's proteins.

Steps:

Step 1. betaine-aldehyde dehydrogenase
Equation: BETALD + NAD+ + H2O → BET + NADH
Compartment: chloroplast
Catalyst: Homologues of BADH2, betaine-aldehyde dehydrogenase (NAD+) activity (EC 1.2.1.8)
Where:
  BETALD = betaine aldehyde
  BET = glycine betaine
  Homologues of BADH2 = any of LOC113323772, LOC113276374, C5167_048526, LOC113272418, C5167_002921

Genes (5): C5167_002921, C5167_048526, LOC113272418, LOC113276374, LOC113323772

These steps make up the pathway: Glycine betaine biosynthesis III
Plant Reactome R-PSO-1119579

Parent pathway: Amino acid biosynthesis